Organism: Acer truncatum
Source: MapMan bin assignment (PLAZA 5.0)

Genes assigned to this bin (1):
- Atru.chr6.3467

MapMan bin: Photosynthesis > photophosphorylation > chlororespiration > NADH dehydrogenase-like (NDH) complex > electron donor-binding subcomplex E > component NdhV
Identifier: 1.1.8.1.5.4
Parent bin: Photosynthesis > photophosphorylation > chlororespiration > NADH dehydrogenase-like (NDH) complex > electron donor-binding subcomplex E
